# Protein modification > lipidation > Cys-linked prenylation

Organism: Carica papaya
Source: MapMan bin assignment (PLAZA 5.0)

Protein modification > lipidation > Cys-linked prenylation > type-I protein prenyltransferase heterodimer (4):
- Cpa.g.sc1.396
- Cpa.g.sc39.89
- Cpa.g.sc41.23
- Cpa.g.sc41.30

Protein modification > lipidation > Cys-linked prenylation > farnesyl-L-cysteine lyase (FLCY) (1):
Cpa.g.sc37.7

Identifier: 18.3.2
Parent bin: Protein modification > lipidation
Child terms with annotated genes: Protein modification > lipidation > Cys-linked prenylation > type-I protein prenyltransferase heterodimer (4); Protein modification > lipidation > Cys-linked prenylation > farnesyl-L-cysteine lyase (FLCY) (1)
